Organism: Leptomonas pyrrhocoris. Proteins placed by automatic annotation (unreviewed entries).

Sub-pathway: (S)-dihydroorotate from bicarbonate
Step 2 of 3: aspartate carbamoyltransferase (EC 2.1.3.2). Genes: ABB37_06649 (X2C1Z2)
  carbamoyl phosphate + L-aspartate = N-carbamoyl-L-aspartate + phosphate + H(+) [RHEA:20013]

Sub-pathway: UMP from orotate
Step 2 of 2: orotidine-5'-phosphate decarboxylase (EC 4.1.1.23). Genes: ABB37_06650 (A0A0M9FX33)
  orotidine 5'-phosphate + H(+) = UMP + CO2 [RHEA:11596]

Not placed at a step:
Member: dihydroorotate oxidase (fumarate) (EC 1.3.98.1). Genes: ABB37_06648 (A0A0N0DTQ7)
  (S)-dihydroorotate + fumarate = orotate + succinate [RHEA:30059]

Pathway: UMP biosynthesis via de novo pathway (pyrimidine metabolism) in Leptomonas pyrrhocoris.
